Organism: Buchnera aphidicola (Brachycaudus cardui). Proteins placed by automatic annotation (unreviewed entries).

Sub-pathway: FMN from riboflavin (ATP route)
Step 1 of 1: riboflavin kinase (EC 2.7.1.26); FAD synthase (EC 2.7.7.2). Genes: D9V67_00765 (A0A4D6XU45)
  riboflavin + ATP = FMN + ADP + H(+) [RHEA:14357]
  FMN + ATP + H(+) = FAD + diphosphate [RHEA:17237]

Pathway: FMN biosynthesis (cofactor biosynthesis) in Buchnera aphidicola (Brachycaudus cardui).
